Organism: Secale cereale
Source: MapMan bin assignment (PLAZA 5.0)

Genes assigned to this bin (1):
- GWHGASIY034200

MapMan bin: Redox homeostasis > thiol-based redox regulation > thioredoxin activities > plastidial thioredoxin (CDSP32)
Identifier: 10.4.3.10
Parent bin: Redox homeostasis > thiol-based redox regulation > thioredoxin activities
